Pathway: Tyrosine metabolism - Mycobacterium basiliense
KEGG pathway mbai00350
Organism: Mycobacterium basiliense (Prokaryotes > Bacteria > Actinomycetota > Mycobacterium)
Projected from a reference pathway through KEGG orthologs, so not all of it need apply to this organism.
Class: Metabolism > Amino acid metabolism

Reactions:
- L-Tyrosine <=> 3-(4-Hydroxyphenyl)pyruvate. L-Tyrosine + 2-Oxoglutarate <=> 3-(4-Hydroxyphenyl)pyruvate + L-Glutamate (R00734, EC 2.6.1.9). Catalysed by histidinol-phosphate aminotransferase: hisC2 (MB901379_04759A), hisC (MB901379_02232), cobD (MB901379_02994).
- 3,4-Dihydroxyphenylacetate => Homovanillate. S-Adenosyl-L-methionine + 3,4-Dihydroxyphenylacetate <=> S-Adenosyl-L-homocysteine + Homovanillate (R03304, EC 2.1.1.6). Catalysed by catechol O-methyltransferase: MB901379_02333.
- Tyramine => 4-Hydroxyphenylacetaldehyde. Tyramine + H2O + Oxygen <=> 4-Hydroxyphenylacetaldehyde + Ammonia + Hydrogen peroxide (R02382, EC 1.4.3.21, 1.4.3.4). Catalysed by monoamine oxidase: puo_3 (MB901379_04666), puo_1 (MB901379_01282), puo_2 (MB901379_03794); primary-amine oxidase: maoII (MB901379_02400).
- Succinate semialdehyde => Succinate. Succinate semialdehyde + NAD+ + H2O <=> Succinate + NADH + H+ (R00713, EC 1.2.1.16). Catalysed by succinate-semialdehyde dehydrogenase / glutarate-semialdehyde dehydrogenase: gabD1 (MB901379_00400), gabD_1 (MB901379_01118), gabD2 (MB901379_02373).
- Succinate semialdehyde => Succinate. Succinate semialdehyde + NADP+ + H2O <=> Succinate + NADPH + H+ (R00714, EC 1.2.1.16, 1.2.1.79). Catalysed by succinate-semialdehyde dehydrogenase / glutarate-semialdehyde dehydrogenase: gabD1, gabD_1, gabD2.
- Dopamine => 3,4-Dihydroxyphenylacetaldehyde. Dopamine + H2O + Oxygen <=> 3,4-Dihydroxyphenylacetaldehyde + Ammonia + Hydrogen peroxide (R04300, EC 1.4.3.21, 1.4.3.4). Catalysed by monoamine oxidase: puo_3, puo_1, puo_2; primary-amine oxidase: maoII.
- Dopamine => 3-Methoxytyramine. S-Adenosyl-L-methionine + Dopamine <=> S-Adenosyl-L-homocysteine + 3-Methoxytyramine (R04301, EC 2.1.1.6). Catalysed by catechol O-methyltransferase: MB901379_02333.
- 3-Methoxytyramine => 3-Methoxy-4-hydroxyphenylacetaldehyde. 3-Methoxytyramine + H2O + Oxygen <=> 3-Methoxy-4-hydroxyphenylacetaldehyde + Hydrogen peroxide + Ammonia (R04890, EC 1.4.3.4). Catalysed by monoamine oxidase: puo_3, puo_1, puo_2.
- L-Noradrenaline => 3,4-Dihydroxymandelaldehyde. L-Noradrenaline + H2O + Oxygen <=> 3,4-Dihydroxymandelaldehyde + Ammonia + Hydrogen peroxide (R02532, EC 1.4.3.4). Catalysed by monoamine oxidase: puo_3, puo_1, puo_2.
- 3,4-Dihydroxymandelate <=> 3-Methoxy-4-hydroxymandelate. S-Adenosyl-L-methionine + 3,4-Dihydroxymandelate <=> S-Adenosyl-L-homocysteine + 3-Methoxy-4-hydroxymandelate (R04887, EC 2.1.1.6). Catalysed by catechol O-methyltransferase: MB901379_02333.
- L-Noradrenaline => L-Normetanephrine. S-Adenosyl-L-methionine + L-Noradrenaline <=> S-Adenosyl-L-homocysteine + L-Normetanephrine (R02534, EC 2.1.1.6). Catalysed by catechol O-methyltransferase: MB901379_02333.
- L-Normetanephrine => 3-Methoxy-4-hydroxyphenylglycolaldehyde. L-Normetanephrine + H2O + Oxygen <=> 3-Methoxy-4-hydroxyphenylglycolaldehyde + Ammonia + Hydrogen peroxide (R04893, EC 1.4.3.4). Catalysed by monoamine oxidase: puo_3, puo_1, puo_2.
- L-Adrenaline => 3,4-Dihydroxymandelaldehyde. L-Adrenaline + H2O + Oxygen <=> 3,4-Dihydroxymandelaldehyde + Methylamine + Hydrogen peroxide (R02919, EC 1.4.3.4). Catalysed by monoamine oxidase: puo_3, puo_1, puo_2.
- L-Adrenaline => L-Metanephrine. S-Adenosyl-L-methionine + L-Adrenaline <=> S-Adenosyl-L-homocysteine + L-Metanephrine (R02920, EC 2.1.1.6). Catalysed by catechol O-methyltransferase: MB901379_02333.
- L-Metanephrine => 3-Methoxy-4-hydroxyphenylglycolaldehyde. L-Metanephrine + H2O + Oxygen <=> 3-Methoxy-4-hydroxyphenylglycolaldehyde + Hydrogen peroxide + Methylamine (R04894, EC 1.4.3.4). Catalysed by monoamine oxidase: puo_3, puo_1, puo_2.
- 3,4-Dihydroxyphenylethyleneglycol <=> 3,4-Dihydroxymandelaldehyde. 3,4-Dihydroxyphenylethyleneglycol + NAD+ <=> 3,4-Dihydroxymandelaldehyde + NADH + H+ (R04880, EC 1.1.1.1). Catalysed by S-(hydroxymethyl)glutathione dehydrogenase / alcohol dehydrogenase: adhD_3 (MB901379_04321); alcohol dehydrogenase, propanol-preferring: adh_2 (MB901379_02532).
- 3,4-Dihydroxyphenylethyleneglycol => 3-Methoxy-4-hydroxyphenylethyleneglycol. S-Adenosyl-L-methionine + 3,4-Dihydroxyphenylethyleneglycol <=> S-Adenosyl-L-homocysteine + 3-Methoxy-4-hydroxyphenylethyleneglycol (R04881, EC 2.1.1.6). Catalysed by catechol O-methyltransferase: MB901379_02333.
